# Selenocompound metabolism - Hypericibacter terrae
KEGG pathway htq00450
Organism: Hypericibacter terrae (Prokaryotes > Bacteria > Alphaproteobacteria > Hypericibacter)
Genes are placed on KEGG's reference pathway by orthology. The organism may not use every step.
Class: Metabolism > Metabolism of other amino acids

## Reactions
- L-Selenocysteine => L-Alanine + Hydrogen selenide. L-Selenocysteine + Reduced acceptor <=> Hydrogen selenide + L-Alanine + Acceptor (R03599, EC 4.4.1.16). Catalysed by cysteine desulfurase / selenocysteine lyase: FRZ44_22880.
- Selenate => Adenylyl selenate. ATP + Selenate <=> Diphosphate + Adenylyl selenate (R04929, EC 2.7.7.4). Catalysed by bifunctional enzyme CysN/CysC: nodQ (FRZ44_20080); sulfate adenylyltransferase subunit 2: cysD (FRZ44_20070).
- Se-Methyl-L-selenocysteine => Methaneselenol. Se-Methyl-L-selenocysteine + H2O <=> Pyruvate + Ammonia + Methaneselenol (R09366, EC 4.4.1.1). Catalysed by cystathionine gamma-lyase: FRZ44_30140.
- L-Selenocysteine => L-Selenocystathionine. O-Phosphorylhomoserine + L-Selenocysteine <=> L-Selenocystathionine + Orthophosphate (R04944, EC 2.5.1.48). Catalysed by cystathionine gamma-synthase: FRZ44_16770.
- L-Selenocystathionine => Selenohomocysteine. L-Selenocystathionine + H2O <=> Selenohomocysteine + Ammonia + Pyruvate (R04941, EC 4.4.1.13). Catalysed by cysteine-S-conjugate beta-lyase: FRZ44_23240.
- Selenohomocysteine => L-Selenomethionine. Selenohomocysteine + 5-Methyltetrahydropteroyltri-L-glutamate <=> L-Selenomethionine + Tetrahydropteroyltri-L-glutamate (R09365, EC 2.1.1.13). Catalysed by 5-methyltetrahydrofolate--homocysteine methyltransferase: FRZ44_48300, FRZ44_31790.
- L-Selenomethionine => Methaneselenol. L-Selenomethionine + H2O <=> Methaneselenol + Ammonia + 2-Oxobutanoate (R04770, EC 4.4.1.1). Catalysed by cystathionine gamma-lyase: FRZ44_30140.
- L-Selenomethionine => Selenomethionyl-tRNA(Met). ATP + L-Selenomethionine + tRNA(Met) <=> AMP + Diphosphate + Selenomethionyl-tRNA(Met) (R04773, EC 6.1.1.10). Catalysed by methionyl-tRNA synthetase: metG (FRZ44_25440).
- L-Selenocysteine => L-Selenocystathionine. O-Succinyl-L-homoserine + L-Selenocysteine <=> L-Selenocystathionine + Succinate (R04946, EC 2.5.1.48). Catalysed by cystathionine gamma-synthase: FRZ44_16770.
- Selenite => Hydrogen selenide. Hydrogen selenide + 3 NADP+ + 3 H2O <=> Selenite + 3 NADPH + 5 H+ (R03596, EC 1.8.1.9). Catalysed by thioredoxin reductase (NADPH): FRZ44_10180, FRZ44_01570.
- Methylselenic acid => Methaneselenol. 2 NADPH + 2 H+ + Methylselenic acid <=> 2 NADP+ + 2 H2O + Methaneselenol (R09372, EC 1.8.1.9). Catalysed by thioredoxin reductase (NADPH): FRZ44_10180, FRZ44_01570.
